Lipid metabolism > fatty acid metabolism > endoplasmic reticulum-localized fatty acid elongase (FAE) system > fatty acid elongation complex > condensing enzyme activities > 3-ketoacyl-CoA synthase (KCS)
Spirodela polyrhiza, MapMan bin assignment (MapMan store resource 545)

Identifier: 5.1.6.1.1.1
Parent bin: Lipid metabolism > fatty acid metabolism > endoplasmic reticulum-localized fatty acid elongase (FAE) system > fatty acid elongation complex > condensing enzyme activities

Genes assigned to this bin (16):
- spipo0g0047000
- spipo0g0109400
- spipo0g0125400
- spipo10g0000700
- spipo11g0044800
- spipo14g0001700
- spipo1g0007500
- spipo1g0007600
- spipo21g0006400
- spipo25g0006100
- spipo2g0030600
- spipo2g0058600
- spipo2g0058800
- spipo3g0034400
- spipo8g0072000
- spipo9g0002800
